Organism: Spirodela polyrhiza
Source: MapMan bin assignment (MapMan store resource 545)

Genes assigned to this bin (13):
spipo7g0063800, spipo7g0063100, spipo7g0063300, spipo0g0147600, spipo7g0063200, spipo7g0062800, spipo7g0063700, spipo30g0000100, spipo7g0063400, spipo7g0062700, spipo4g0035000, spipo7g0063000, spipo7g0063500

MapMan bin: Lipid metabolism > fatty acid metabolism > endoplasmic reticulum-localized fatty acid elongase (FAE) system > fatty acid elongation complex > 3-ketoacyl-CoA reductase (KCR)
Identifier: 5.1.6.1.2
Parent bin: Lipid metabolism > fatty acid metabolism > endoplasmic reticulum-localized fatty acid elongase (FAE) system > fatty acid elongation complex
